A KEGG organism pathway
Organism: Phocaeicola dorei HS1_L_1_B_010 (Prokaryotes > Bacteria > Bacteroidota > Phocaeicola)
Genes are placed on KEGG's reference pathway by orthology. The organism may not use every step.

[Reaction sequence 1 (genes listed for only part of it)]
1) Pyruvate + Thiamin diphosphate => 2-(alpha-Hydroxyethyl)thiamine diphosphate. Reaction R00014. No gene is listed for this step.
2) 2-(alpha-Hydroxyethyl)thiamine diphosphate + Enzyme N6-(lipoyl)lysine => [Dihydrolipoyllysine-residue acetyltransferase] S-acetyldihydrolipoyllysine + Thiamin diphosphate. Reaction R03270. No gene is listed for this step.
3) [Dihydrolipoyllysine-residue acetyltransferase] S-acetyldihydrolipoyllysine <=> Acetyl-CoA + Enzyme N6-(dihydrolipoyl)lysine. Reaction R02569. No gene is listed for this step.
  Alternative to steps 1-3: Pyruvate => Acetyl-CoA. Pyruvate + CoA + NAD+ <=> Acetyl-CoA + CO2 + NADH + H+ (R00209, EC 1.2.1.104). Catalysed by dihydrolipoyl dehydrogenase: EL88_03190, EL88_24795. Alternatively: 2 Reduced ferredoxin + Acetyl-CoA + CO2 + 2 H+ <=> 2 Oxidized ferredoxin + Pyruvate + CoA (R01196, EC 1.2.7.1, 1.2.7.11). Catalysed by 2-oxoglutarate/2-oxoacid ferredoxin oxidoreductase subunit alpha: EL88_04615, EL88_24070; 2-oxoglutarate/2-oxoacid ferredoxin oxidoreductase subunit beta: EL88_04605, EL88_24065; pyruvate-ferredoxin/flavodoxin oxidoreductase: EL88_11870. Alternatively: Pyruvate + CoA + Oxidized flavodoxin <=> Acetyl-CoA + CO2 + Reduced flavodoxin (R10866, EC 1.2.8.1). Catalysed by pyruvate-ferredoxin/flavodoxin oxidoreductase: EL88_11870.
4) Enzyme N6-(dihydrolipoyl)lysine <=> Enzyme N6-(lipoyl)lysine. Enzyme N6-(dihydrolipoyl)lysine + NAD+ <=> Enzyme N6-(lipoyl)lysine + NADH + H+ (R07618, EC 1.8.1.4). Catalysed by dihydrolipoyl dehydrogenase: EL88_03190, EL88_24795.

[Reaction sequence 2]
1) Acetyl-CoA <=> Acetyl phosphate. Acetyl-CoA + Orthophosphate <=> CoA + Acetyl phosphate (R00230, EC 2.3.1.8). Catalysed by phosphate acetyltransferase: EL88_21990.
2) Acetyl phosphate <=> Acetate. ATP + Acetate <=> ADP + Acetyl phosphate (R00315, EC 2.7.2.1). Catalysed by acetate kinase: EL88_21995.

[Reaction sequence 3]
1) (S)-Malate <=> Pyruvate + CO2. (S)-Malate + NADP+ <=> Pyruvate + CO2 + NADPH + H+ (R00216, EC 1.1.1.40). Catalysed by malate dehydrogenase (oxaloacetate-decarboxylating)(NADP+): EL88_20345.
2) Pyruvate <=> Phosphoenolpyruvate. ATP + Pyruvate + Orthophosphate <=> AMP + Phosphoenolpyruvate + Diphosphate (R00206, EC 2.7.9.1). Catalysed by pyruvate, orthophosphate dikinase: EL88_10130.

[Further reactions]
  Oxaloacetate <=> (S)-Malate. (S)-Malate + NAD+ <=> Oxaloacetate + NADH + H+ (R00342, EC 1.1.1.37). Catalysed by malate dehydrogenase: EL88_20415, EL88_21690.
  Phosphoenolpyruvate => Pyruvate. ATP + Pyruvate <=> ADP + Phosphoenolpyruvate (R00200, EC 2.7.1.40). Catalysed by pyruvate kinase: EL88_23860.
  Acetyl-CoA + Formate <=> Pyruvate. Acetyl-CoA + Formate <=> CoA + Pyruvate (R00212, EC 2.3.1.54). Catalysed by formate C-acetyltransferase: EL88_07465.
  Acetate <=> Acetyl adenylate. ATP + Acetate <=> Diphosphate + Acetyl adenylate (R00316, EC 6.2.1.1). Catalysed by acetyl-CoA synthetase: EL88_22270.
  Acetyl adenylate <=> Acetyl-CoA. Acetyl adenylate + CoA <=> AMP + Acetyl-CoA (R00236, EC 6.2.1.1). Catalysed by acetyl-CoA synthetase: EL88_22270.
  Pyruvate => Oxaloacetate. ATP + Pyruvate + HCO3- <=> ADP + Orthophosphate + Oxaloacetate (R00344, EC 6.4.1.1). Catalysed by pyruvate carboxylase subunit B: EL88_10080, EL88_17400.
  Acetyl-CoA => Malonyl-CoA. ATP + Acetyl-CoA + HCO3- <=> ADP + Orthophosphate + Malonyl-CoA (R00742, EC 6.4.1.2). Catalysed by acetyl-CoA carboxylase, biotin carboxylase subunit: EL88_02160, EL88_08955.
  Acetyl-CoA => alpha-Isopropylmalate. alpha-Isopropylmalate + CoA <=> Acetyl-CoA + 3-Methyl-2-oxobutanoic acid + H2O (R01213, EC 2.3.3.13). Catalysed by 2-isopropylmalate synthase: EL88_02995.
  (R)-Lactate <=> Pyruvate. (R)-Lactate + NAD+ <=> Pyruvate + NADH + H+ (R00704, EC 1.1.1.28). Catalysed by D-lactate dehydrogenase: EL88_05440.
  Oxaloacetate <=> Phosphoenolpyruvate. ATP + Oxaloacetate <=> ADP + Phosphoenolpyruvate + CO2 (R00341, EC 4.1.1.49). Catalysed by phosphoenolpyruvate carboxykinase (ATP): EL88_24055.
  Phosphoenolpyruvate => Pyruvate. Nucleoside triphosphate + Pyruvate <=> NDP + Phosphoenolpyruvate (R02320, EC 2.7.1.40). Catalysed by pyruvate kinase: EL88_23860.
  Oxaloacetate => Pyruvate. Oxaloacetate + 2 Sodium cation <=> Pyruvate + CO2 + 2 Sodium cation (R12212, EC 7.2.4.2). Catalysed by oxaloacetate decarboxylase (Na+ extruding) subunit gamma: EL88_17405; carboxybiotin decarboxylase: EL88_05385, EL88_05745, EL88_17395.
  (S)-Malate <=> Fumarate. (S)-Malate <=> Fumarate + H2O (R01082, EC 4.2.1.2). Catalysed by fumarate hydratase, class I: EL88_18725.
  (R)-S-Lactoylglutathione => (R)-Lactate. (R)-S-Lactoylglutathione + H2O <=> Glutathione + (R)-Lactate (R01736, EC 3.1.2.6). Catalysed by hydroxyacylglutathione hydrolase: EL88_08155.
  Methylglyoxal => Pyruvate. Methylglyoxal + NAD+ + H2O <=> Pyruvate + NADH + H+ (R00203, EC 1.2.1.22). Catalysed by lactaldehyde dehydrogenase / glycolaldehyde dehydrogenase: EL88_19315.
  (S)-Lactaldehyde => (S)-Lactate. (S)-Lactaldehyde + NAD+ + H2O <=> (S)-Lactate + NADH + H+ (R01446, EC 1.2.1.22). Catalysed by lactaldehyde dehydrogenase / glycolaldehyde dehydrogenase: EL88_19315.
  (R)-S-Lactoylglutathione <=> Methylglyoxal. (R)-S-Lactoylglutathione <=> Glutathione + Methylglyoxal (R02530, EC 4.4.1.5). Catalysed by lactoylglutathione lyase: EL88_07745.

The pathway described above: Pyruvate metabolism - Phocaeicola dorei HS1_L_1_B_010
KEGG pathway bdo00620
Class: Metabolism > Carbohydrate metabolism

[Modules complete in this genome]
  Phosphate acetyltransferase-acetate kinase pathway, acetyl-CoA => acetate (M00579)
  Pyruvate oxidation, pyruvate => acetyl-CoA (M00307)
  CAM (Crassulacean acid metabolism), light (M00169)
